Coenzyme metabolism > NAD/NADP biosynthesis > NAD synthase
Utricularia gibba, MapMan bin assignment (PLAZA 5.0)

Identifier: 7.9.4
Parent bin: Coenzyme metabolism > NAD/NADP biosynthesis

Genes assigned to this bin (1):
- unitig_21.g20891
